Galactose metabolism in Operophtera brumata

Class: Carbohydrate metabolism. Proteins placed by automatic annotation (unreviewed entries).

Member: aldose 1-epimerase (EC 5.1.3.3). Genes: OBRU01_26169 (A0A0L7K3R6), OBRU01_19342 (A0A0L7KWT9), OBRU01_03735 (A0A0L7LNW1)
  alpha-D-galactose = beta-D-galactose [RHEA:28675]
Other members. Genes: OBRU01_11639 (A0A0L7L6V5)
